One subsystem of Chlorella Ohadii GEM (fayazsoleymani/c_ohadii_GEM), a genome-scale metabolic model of Chlorella ohadii: 7 reactions and 11 genes.

1. diaminopimelate decarboxylase, EC 4.1.1.20
   meso-diaminopimelate + H+ => CO2 + L-lysine  (cytoplasm)
   Genes: KAI7844650.1 or KAI7844649.1

2. 4-hydroxy-tetrahydrodipicolinate synthase;dihydrodipicolinate synthase, EC 4.3.3.7
   L-aspartate 4-semialdehyde + pyruvate => (2S,4S)-4-hydroxy-2,3,4,5-tetrahydrodipicolinate + H2O + H+  (cytoplasm)
   Genes: KAI7838142.1

3. 4-hydroxy-tetrahydrodipicolinate reductase, EC 1.17.1.8
   (2S,4S)-4-hydroxy-2,3,4,5-tetrahydrodipicolinate + NADH-P-OR-NOP + H+ => NAD-P-OR-NOP + H2O + (S)-2,3,4,5-tetrahydrodipicolinate  (cytoplasm)
   Genes: KAI7843316.1

4. diaminopimelate epimerase, EC 5.1.1.7
   L,L-diaminopimelate => meso-diaminopimelate  (chloroplast)
   Genes: KAI7846034.1

5. aspartokinase;aspartate kinase I;aspartate kinase II;aspartate kinase III_mitochondrion, EC 2.7.2.4
   ATP + L-aspartate => ADP + L-aspartyl-4-phosphate  (mitochondrion)
   Genes: KAI7836463.1 and KAI7842465.1 and KAI7842466.1 and KAI7846055.1

6. aspartate-semialdehyde dehydrogenase;aspartate semialdehyde dehydrogenase;aspartate-beta-semialdehyde dehydrogenase, EC 1.2.1.11
   H+ + NADPH + L-aspartyl-4-phosphate => phosphate + NADP+ + L-aspartate 4-semialdehyde  (mitochondrion)
   Genes: KAI7841084.1

7. L,L-diaminopimelate aminotransferase, EC 2.6.1.83
   (S)-2,3,4,5-tetrahydrodipicolinate + L-glutamate + H+ + H2O => L,L-diaminopimelate + 2-oxoglutarate  (mitochondrion)
   Genes: KAI7838491.1

Genes: KAI7844650.1, KAI7844649.1, KAI7838142.1, KAI7846034.1, KAI7843316.1, KAI7836463.1, KAI7842465.1, KAI7842466.1, KAI7846055.1, KAI7838491.1, KAI7841084.1

Subsystem: L-lysine biosynthesis VI